A KEGG organism pathway
Organism: Spironucleus salmonicida (Eukaryotes > Protists > Metamonada > Diplomonads)
Genes are placed on KEGG's reference pathway by orthology. The organism may not use every step.
Only part of this genome's gene assignments is listed here.

## Reactions
- (Gal)1 (GlcNAc)2 (S)1 => (Gal)1 (GlcNAc)1 (S)1. G13074 + H2O <=> G01391 + N-Acetyl-D-glucosamine (R07809, EC 3.2.1.52). Catalysed by hexosaminidase: SS50377_20573 (94294596), SS50377_21373 (94295396), SS50377_26031 (94300054).
- (Gal)1 (GlcNAc)2 (S)2 => (Gal)1 (GlcNAc)1 (S)1. G13073 + H2O <=> G01391 + N-Acetyl-D-glucosamine 6-sulfate (R07810, EC 3.2.1.52). Catalysed by hexosaminidase: SS50377_20573, SS50377_21373, SS50377_26031.

Name of this pathway: Glycosaminoglycan degradation - Spironucleus salmonicida
KEGG pathway ssao00531
Class: Metabolism > Glycan biosynthesis and metabolism
